Organism: Arabidopsis thaliana
Source: MapMan bin assignment (Mercator4 X4, Ensembl Plants 39)

Genes assigned to this bin (1):
- NDA2 (alternative NAD(P)H dehydrogenase 2)

MapMan bin: Cellular respiration > oxidative phosphorylation > alternative NAD(P)H dehydrogenase activities > type-II NAD(P)H dehydrogenase activities > NDA-type NAD(P)H dehydrogenase
Identifier: 2.4.2.1.1
Parent bin: Cellular respiration > oxidative phosphorylation > alternative NAD(P)H dehydrogenase activities > type-II NAD(P)H dehydrogenase activities
